One subsystem of EMBL GEMs Yersinia pestis CO92, a genome-scale metabolic model of Yersinia pestis CO92: 3 reactions and 1 gene.
The model file names no subsystems; reactions are grouped by the subsystem or pathway that their identifiers have in BiGG, VMH, KEGG or MetaCyc, so a group may be only a fragment of its pathway.

1. 3-hydroxycinnamic acid transport via proton symport, reversible
   3-hydroxycinnamic acid [extracellular space] + H+ [extracellular space] ⇌ 3-hydroxycinnamic acid [cytosol] + H+ [cytosol]
   Genes: YP_002348163.1

2. 3-(3-hydroxyphenyl)propionate transport via proton symport, reversible
   3-(3-hydroxy-phenyl)propionate [extracellular space] + H+ [extracellular space] ⇌ 3-(3-hydroxy-phenyl)propionate [cytosol] + H+ [cytosol]
   Genes: YP_002348163.1

3. 3-phenylpropionate transport via proton symport, reversible
   H+ [extracellular space] + Phenylpropanoate [extracellular space] ⇌ H+ [cytosol] + Phenylpropanoate [cytosol]

Subsystem: Putative Transporters